A KEGG organism pathway
Organism: Salmo salar (Atlantic salmon) (Eukaryotes > Animals > Fishes > other Teleostei)
Derived from the reference map by orthology, which does not show that the pathway is active here.

[Interactions and regulation (reference wiring, genes placed by orthology)]
* cubn binds 106606392 [AMN].
* Cyanocobalamin/Methylcobalamin/Cobamide coenzyme binds cubn.
* Cyanocobalamin/Methylcobalamin/Cobamide coenzyme binds mmachc.
* tcn2/TCO2 binds Cyanocobalamin/Methylcobalamin/Cobamide coenzyme.
* Retinol binds ret2/rbp2/106613114 [RBP2].

[Genes]
* lrat (100195897): Lecithin retinol acyltransferase [K00678; EC 2.3.1.135]
* 106578168: lecithin retinol acyltransferase-like [K00678; EC 2.3.1.135]
* LRAT (106578182): lecithin retinol acyltransferase-like [K00678; EC 2.3.1.135]
* 106602563: lecithin retinol acyltransferase-like [K00678; EC 2.3.1.135]
* 106609867: lecithin retinol acyltransferase-like [K00678; EC 2.3.1.135]
* 106570600: biotinidase-like [K01435; EC 3.5.1.12]
* 106588721: biotinidase-like [K01435; EC 3.5.1.12]
* 106588750: biotinidase-like [K01435; EC 3.5.1.12]
* 106564615: multidrug resistance-associated protein 1-like [K05665; EC 7.6.2.3]
* 106588920: multidrug resistance-associated protein 1-like [K05665; EC 7.6.2.3]
* 106589063: multidrug resistance-associated protein 1-like [K05665; EC 7.6.2.3]
* 106601939: multidrug resistance-associated protein 1-like [K05665; EC 7.6.2.3]
* 106602017: multidrug resistance-associated protein 1-like [K05665; EC 7.6.2.3]
* abcd4 (106608305): ATP binding cassette subfamily D member 4 [K05678; EC 7.6.2.8]
* APA11 (100136573): apolipoprotein A-I [K08757]
* apoa1 (100196111): apolipoprotein A-I [K08757]
* APOA4 (106586541): apolipoprotein A-I-like [K08760]
* APOA4 (106605692): apolipoprotein A-IV-like [K08760]
* sr-bi (100136503): scavenger receptor class B type I [K13885]
* scarb1 (100534606): SCARB1-like protein 2 [K13885]
* slc5a6a (106571448): sodium-dependent multivitamin transporter-like [K14386]
* 106603291: sodium-dependent multivitamin transporter-like [K14386]
* 106607858: sodium-dependent multivitamin transporter-like [K14386]
* slc5a6b (106611349): sodium-dependent multivitamin transporter-like [K14386]
* apoba (106611125): apolipoprotein B-100-like [K14462]
* 106574707: folate transporter 1-like [K14609]
* 106575607: folate transporter 1-like [K14609]
* 106560358: thiamine transporter 2-like [K14610]
* slc19a2 (106574964): solute carrier family 19 member 2 [K14610]
* 106580908: thiamine transporter 2-like [K14610]
* 106612519: thiamine transporter 1-like [K14610]
* slc19a3a (106612569): thiamine transporter 2-like [K14610]
* 106561380: solute carrier family 23 member 1-like [K14611]
* si:dkey-106n21.1 (106561561): solute carrier family 23 member 2-like [K14611]
* 106567422: solute carrier family 23 member 1-like [K14611]
* 106603915: solute carrier family 23 member 1-like [K14611]
* zgc:174356 (106601284): proton-coupled folate transporter-like [K14613]
* slc46a1 (106612857): solute carrier family 46 member 1 [K14613]
* cubn (106578519): cubilin [K14616]
* lmbrd1 (106560274): LMBR1 domain-containing protein 1 [K14617]
* mmachc (100196847): methylmalonic aciduria (cobalamin deficiency) cblC type, with homocystinuria [K14618; EC 1.16.1.6, 2.5.1.151]
* tcn2 (100195232): transcobalamin-2 [K14619]
* TCO2 (106580336): transcobalamin-2 [K14619]
* ct054 (100195454): CT054 protein [K14620]
* slc52a3-1 (106567200): solute carrier family 52 member 3 [K14620]
* 106572482: solute carrier family 52, riboflavin transporter, member 3-A-like [K14620]
* 106588229: riboflavin transporter 2-like [K14620]
* 106605066: riboflavin transporter 2-like [K14620]
* 106571632: phospholipase B1, membrane-associated-like [K14621; EC 3.1.1.4, 3.1.1.5]
* si:dkey-177p2.18 (106571734): phospholipase B1, membrane-associated-like [K14621; EC 3.1.1.4, 3.1.1.5]
* 106608185: phospholipase B1, membrane-associated-like [K14621; EC 3.1.1.4, 3.1.1.5]
* ret2 (100286543): retinol binding protein 2 [K14622]
* rbp2 (106569023): retinol binding protein 2 [K14622]
* 106613114: retinol binding protein 2 [K14622]
* 106606392: protein amnionless-like [K18259]

Name of this pathway: Vitamin digestion and absorption - Salmo salar (Atlantic salmon)
KEGG pathway sasa04977
Class: Organismal Systems > Digestive system
